Pathway: Apoptosis - fly - Muntiacus reevesi (Reeves' muntjac)
KEGG pathway mree04214
Organism: Muntiacus reevesi (Reeves' muntjac) (Eukaryotes > Animals > Mammals > Artiodactyla)
Derived from the reference map by orthology, which does not show that the pathway is active here.
Class: Cellular Processes > Cell growth and death

[Interactions and regulation (reference wiring, genes placed by orthology)]
ELF1/ELF2/ELF4 induces expression of CASP7.
PRDX4/PRDX2 inhibits XIAP.
XIAP inhibits CASP7 and TRAF4.
CASP7 inhibits 136147065 [EGD1], LMNB2/LMNB1, EIF5 and PARP1.
TRAF4 activates MAP3K5.
MAP3K5 indirectly activates MAPK10/MAPK9/MAPK8.
MAPK10/MAPK9/MAPK8 activates JUN by phosphorylation.
JUN induces expression of DUSP10.
DUSP10 inhibits MAPK10/MAPK9/MAPK8.
EIF2AK3 activates ATF4.
ATF4 inhibits and represses expression of XIAP.
HTRA2 inhibits XIAP.
CASP8 activates CASP7.
EGFR activates KRAS.
KRAS activates BRAF.
BRAF activates MAPK1/MAPK3.
The complex of SAV1 + LATS2/LATS1 inhibits and represses expression of XIAP.
ATM activates TP63.
ATR activates TP63.
TRAF6 activates the complex of TAB2 + MAP3K7.
MAP3K7 activates MAP2K7 by phosphorylation.
MAP2K7 activates MAPK10/MAPK9/MAPK8 by phosphorylation.

[Genes]
136147065: transcription factor BTF3 [K01527]
APAF1 (136169534): apoptotic protease-activating factor [K02084]
BOK (136155471): Bcl-2-related ovarian killer protein [K02561]
TRAF6 (136174235): TNF receptor-associated factor 6 [K03175; EC 2.3.2.27]
EIF5 (136146886): translation initiation factor 5 [K03262]
PRDX4 (136154114): (RefSeq) peroxiredoxin-4 isoform X1 [K03386; EC 1.11.1.24]
PRDX2 (136155680): (RefSeq) peroxiredoxin-2 [K03386; EC 1.11.1.24]
EGFR (136166522): (RefSeq) epidermal growth factor receptor [K04361; EC 2.7.10.1]
BRAF (136170752): B-Raf proto-oncogene serine/threonine-protein kinase [K04365; EC 2.7.11.1]
MAPK1 (136145840): (RefSeq) mitogen-activated protein kinase 1 isoform X1 [K04371; EC 2.7.11.24]
MAPK3 (136160648): (RefSeq) mitogen-activated protein kinase 3 [K04371; EC 2.7.11.24]
ATF4 (136174284): cyclic AMP-dependent transcription factor ATF-4 [K04374]
CASP7 (136158323): caspase 7 [K04397; EC 3.4.22.60]
CASP8 (136164999): caspase 8 [K04398; EC 3.4.22.61]
TAB2 (136165167): TAK1-binding protein 2 [K04404]
MAP3K5 (136165208): mitogen-activated protein kinase kinase kinase 5 [K04426; EC 2.7.11.25]
MAP3K7 (136150660): mitogen-activated protein kinase kinase kinase 7 [K04427; EC 2.7.11.25]
MAP2K7 (136155778): mitogen-activated protein kinase kinase 7 [K04431; EC 2.7.12.2]
MAPK10 (136152807): mitogen-activated protein kinase 8/9/10 (c-Jun N-terminal kinase) [K04440; EC 2.7.11.24]
MAPK9 (136155485): mitogen-activated protein kinase 8/9/10 (c-Jun N-terminal kinase) [K04440; EC 2.7.11.24]
MAPK8 (136159918): mitogen-activated protein kinase 8/9/10 (c-Jun N-terminal kinase) [K04440; EC 2.7.11.24]
JUN (136151139): transcription factor AP-1 [K04448]
XIAP (136153339): E3 ubiquitin-protein ligase XIAP [K04725; EC 2.3.2.27]
AIFM1 (136153277): apoptosis-inducing factor 1 [K04727; EC 1.-.-.-]
ATM (136174153): serine-protein kinase ATM [K04728; EC 2.7.11.1]
TSPO2 (136151166): translocator protein [K05770]
TSPO (136160457): translocator protein [K05770]
MFN2 (136168367): mitofusin 2 [K06030; EC 3.6.5.-]
ATR (136173348): serine/threonine-protein kinase ATR [K06640; EC 2.7.11.1]
LMNB2 (136155896): lamin B [K07611]
LMNB1 (136155943): lamin B [K07611]
KRAS (136171512): GTPase KRas [K07827]
RHOT1 (136148931): mitochondrial Rho GTPase 1 [K07870; EC 3.6.5.-]
HTRA2 (136164533): HtrA serine peptidase 2 [K08669; EC 3.4.21.108]
LATS2 (136144063): serine/threonine-protein kinase LATS1/2 [K08791; EC 2.7.11.1]
LATS1 (136165162): serine/threonine-protein kinase LATS1/2 [K08791; EC 2.7.11.1]
EIF2AK3 (136164343): eukaryotic translation initiation factor 2-alpha kinase 3 [K08860; EC 2.7.11.1]
ELF1 (136144467): E74-like factor 1/2/4 [K09428]
ELF2 (136145979): E74-like factor 1/2/4 [K09428]
ELF4 (136153517): E74-like factor 1/2/4 [K09428]
TRAF4 (136149853): TNF receptor-associated factor 4 [K09848]
TP63 (136173096): tumor protein p63 [K10149]
BIRC6 (136164475): baculoviral IAP repeat-containing protein 6 (apollon) [K10586; EC 2.3.2.23]
SAV1 (136171609): scaffold protein salvador [K16686]
DNM1L (136170860): (RefSeq) dynamin-1-like protein isoform X1 [K17065; EC 3.6.5.5]
DUSP10 (136170002): dual specificity protein phosphatase 10 [K20216; EC 3.1.3.16, 3.1.3.48]
PARP1 (136168288): poly [ADP-ribose] polymerase 1 [K24070; EC 2.4.2.30]
